One subsystem of EMBL GEMs Bradyrhizobium erythrophlei GAS138, a genome-scale metabolic model of Bradyrhizobium erythrophlei GAS138: 14 reactions and 12 genes.
The model file names no subsystems; reactions are grouped by the subsystem or pathway that their identifiers have in BiGG, VMH, KEGG or MetaCyc, so a group may be only a fragment of its pathway.

reaction | equation | compartment | EC | gene rule | PMID
Acetylornithine deacetylase | N2-Acetyl-L-ornithine + H2O → Acetate + L Ornithine | cytosol | 3.5.1.14, 3.5.1.16 | WP_079606200.1 | -
Ornithine carbamoyltransferase | Carbamoyl phosphate + L Ornithine ⇌ L-Citrulline + H+ + Phosphate | cytosol | 2.1.3.3 | WP_079599678.1 | -
Ornithine transaminase | 2-Oxoglutarate + L Ornithine → L-Glutamate + L-Glutamate 5-semialdehyde | cytosol | 2.6.1.13 | WP_079606718.1 | -
Histidinol phosphate transaminase | L-Glutamate + 3-(Imidazol-4-yl)-2-oxopropyl phosphate → 2-Oxoglutarate + H+ + L-Histidinol phosphate | cytosol | 2.6.1.9 | WP_079605470.1 or WP_079606607.1 | -
Arginase | L-Arginine + H2O → Urea + L Ornithine | cytosol | 3.5.3.1 | WP_079607591.1 | -
Dihydroxy acid dehydratase  2 3 dihydroxy 3 methylpentanoate | (R)-2,3-Dihydroxy-3-methylpentanoate → H2O + R 2 Oxo 3 methylpentanoate | cytosol | - | WP_079606882.1 | -
Isoleucine dehydrogenase | H2O + L-Isoleucine + NAD+ ⇌ H+ + NADH + Ammonium + R 2 Oxo 3 methylpentanoate | cytosol | 1.4.1.20, 1.4.1.9 | - | -
Gamma glutamyltransferase | Reduced glutathione + H2O ⇌ Cys-Gly + L-Glutamate | extracellular space | 3.4.19, 3.4.19.13 | WP_079606481.1 | -
3 hydroxyisobutyrate dehydrogenase | NAD+ + 3-Hydroxy-2-methylpropanoate → H+ + NADH + 2R 2 Methyl 3 oxopropanoate | cytosol | - | WP_079602706.1 | -
Imidazoleglycerol phosphate dehydratase | D-erythro-1-(Imidazol-4-yl)glycerol 3-phosphate + H+ → H2O + 3-(Imidazol-4-yl)-2-oxopropyl phosphate | cytosol | 4.2.1.19 | WP_079606609.1 | -
O succinylhomoserine lyase  methanethiol | O-Succinyl-L-homoserine + Methanethiol → H+ + L-Methionine + Succinate | cytosol | 4.2.99.9 | - | -
L methionine R oxide  H2O2 | Hydrogen peroxide + L-Methionine → H2O + L methionine R oxide | cytosol | - | WP_079600522.1 | -
L methionine R oxide reductase  trdrd | Reduced thioredoxin + L methionine R oxide → H2O + L-Methionine + Oxidized thioredoxin | cytosol | - | WP_079600522.1 | -
Tryptophanase  L cysteine | L-Cysteine + H2O → H+ + Hydrogen sulfide + Ammonium + Pyruvate | cytosol | 4.4.1.1, 4.4.1.28, 4.4.1.8 | WP_079602881.1 | -

Genes: WP_079606200.1, WP_079607591.1, WP_079606882.1, WP_079606481.1, WP_079602706.1, WP_079605470.1, WP_079606607.1, WP_079606609.1, WP_079600522.1, WP_079599678.1, WP_079606718.1, WP_079602881.1

Subsystem: Amino acids and related molecules